Propanoate metabolism - Clostridium cellulosi
KEGG pathway ccel00640
Organism: Clostridium cellulosi (Prokaryotes > Bacteria > Clostridia > unclassified Oscillospiraceae)
Derived from the reference map by orthology, which does not show that the pathway is active here.
Class: Metabolism > Carbohydrate metabolism

## Reactions
* Oxaloacetate + Propanoyl-CoA <=> 2-Methylcitrate. 2-Methylcitrate + CoA <=> Propanoyl-CoA + Oxaloacetate + H2O (R00931, EC 2.3.3.5). Catalysed by 2-methylcitrate synthase: CCDG5_0538.
* (Z)-But-2-ene-1,2,3-tricarboxylate <=> (2S,3R)-3-Hydroxybutane-1,2,3-tricarboxylate. (2S,3R)-3-Hydroxybutane-1,2,3-tricarboxylate <=> (Z)-But-2-ene-1,2,3-tricarboxylate + H2O (R04425, EC 4.2.1.99). Catalysed by aconitate hydratase A / 2-methylisocitrate dehydratase: CCDG5_1614.
* Propanoyl-CoA <=> Propionyladenylate. Propionyladenylate + CoA <=> AMP + Propanoyl-CoA (R00926, EC 6.2.1.1). Catalysed by acetyl-CoA synthetase: CCDG5_0877, CCDG5_0936.
* Propionyladenylate <=> Propanoate. ATP + Propanoate <=> Diphosphate + Propionyladenylate (R01354, EC 6.2.1.1). Catalysed by acetyl-CoA synthetase: CCDG5_0877, CCDG5_0936.
* Propanoyl phosphate <=> Propanoyl-CoA. Propanoyl-CoA + Orthophosphate <=> Propanoyl phosphate + CoA (R00921, EC 2.3.1.8). Catalysed by putative phosphotransacetylase: pduL (CCDG5_0230).
* Propanoate <=> Propanoyl phosphate. ATP + Propanoate <=> ADP + Propanoyl phosphate (R01353, EC 2.7.2.1). Catalysed by acetate kinase: ackA (CCDG5_1358).
* Acetyl-CoA => Malonyl-CoA. ATP + Acetyl-CoA + HCO3- <=> ADP + Orthophosphate + Malonyl-CoA (R00742, EC 6.4.1.2). Catalysed by acetyl-CoA carboxylase, biotin carboxylase subunit: accC1 (CCDG5_1578); acetyl-CoA carboxylase carboxyl transferase subunit alpha: accA (CCDG5_1580); acetyl-CoA carboxylase carboxyl transferase subunit beta: accD (CCDG5_1579); acetyl-CoA carboxylase biotin carboxyl carrier protein: CCDG5_1576.
* 2-Hydroxybutanoic acid <=> 2-Oxobutanoate. 2-Hydroxybutanoic acid + NAD+ <=> 2-Oxobutanoate + NADH + H+ (R01000, EC 1.1.1.27). Catalysed by L-lactate dehydrogenase: ldh (CCDG5_1474).
* Glycerone phosphate => Methylglyoxal. Glycerone phosphate <=> Methylglyoxal + Orthophosphate (R01016, EC 4.2.3.3). Catalysed by methylglyoxal synthase: CCDG5_0244.
